Organism: Rattus norvegicus (translated from human by orthology)

Regulation collected from pathway and interaction resources:
- A6HC66 regulates transcription of [this gene product] [HTRIdb; PMID 19828020]
- Epas1 regulates transcription of [this gene product] [PAZAR; PMID 20061373]
- Binding partners, no direction known: Ruvbl1 [HINT, IntAct, SPIKE; PMID 17353931, 33961781, 35271311]; Ruvbl2 [HINT, HPRD, HuRI, IntAct, SPIKE; PMID 17353931, 33961781, 35271311, 16189514, 25416956, 32296183]

Target: Dpcd
Identifier: Q6AYM4
Protein name: Protein DPCD